Pathway: Homologous recombination - Paracoccus alcaliphilus
KEGG pathway palp03440
Organism: Paracoccus alcaliphilus (Prokaryotes > Bacteria > Alphaproteobacteria > Paracoccus)
Projected from a reference pathway through KEGG orthologs, so not all of it need apply to this organism.
Class: Genetic Information Processing > Replication and repair

Homologous recombination (HR) is essential for the accurate repair of DNA double-strand breaks (DSBs), potentially lethal lesions. HR takes place in the late S-G2 phase of the cell cycle and involves the generation of a single-stranded region of DNA, followed by strand invasion, formation of a Holliday junction, DNA synthesis using the intact strand as a template, branch migration and resolution. It is investigated that RecA/Rad51 family proteins play a central role. The breast cancer susceptibility protein Brca2 and the RecQ helicase BLM (Bloom syndrome mutated) are tumor suppressors that maintain genome integrity, at least in part, through HR.

Genes
* pnp (JHW40_07975): polyribonucleotide nucleotidyltransferase [K00962; EC 2.7.7.8]
* ruvC (JHW40_10880): crossover junction endodeoxyribonuclease RuvC [K01159; EC 3.1.21.10]
* JHW40_07420: replicative DNA helicase [K02314; EC 5.6.2.3]
* JHW40_11295: DNA primase [K02316; EC 2.7.7.101]
* polA (JHW40_08965): DNA polymerase I [K02335; EC 2.7.7.7]
* dnaE (JHW40_10870): DNA polymerase III subunit alpha [K02337; EC 2.7.7.7]
* JHW40_00010: DNA polymerase III subunit beta [K02338; EC 2.7.7.7]
* JHW40_17625: DNA polymerase III subunit chi [K02339; EC 2.7.7.7]
* JHW40_03465: DNA polymerase III subunit delta [K02340; EC 2.7.7.7]
* JHW40_07690: DNA polymerase III subunit delta' [K02341; EC 2.7.7.7]
* JHW40_01975: 3'-5' exonuclease [K02342; EC 2.7.7.7]
* dnaQ (JHW40_03630): DNA polymerase III subunit epsilon [K02342; EC 2.7.7.7]
* JHW40_10510: DNA polymerase III subunit gamma/tau [K02343; EC 2.7.7.7]
* ssb (JHW40_10245): single-stranded DNA-binding protein [K03111]
* JHW40_13815: single-stranded DNA-binding protein [K03111]
* ruvB (JHW40_10895): Holliday junction branch migration DNA helicase RuvB [K03551; EC 5.6.2.4]
* recA (JHW40_09245): recombination protein RecA [K03553]
* recO (JHW40_06095): DNA repair protein RecO (recombination protein O) [K03584]
* recF (JHW40_00015): DNA replication and repair protein RecF [K03629]
* recN (JHW40_07330): DNA repair protein RecN (Recombination protein N) [K03631]
* recQ (JHW40_03380): DNA helicase RecQ [K03654; EC 5.6.2.4]
* recG (JHW40_11725): ATP-dependent DNA helicase RecG [K03655; EC 5.6.2.4]
* JHW40_01890: UvrD-helicase domain-containing protein [K03657; EC 5.6.2.4]
* JHW40_12600: ATP-dependent helicase [K03657; EC 5.6.2.4]
* JHW40_14855: AAA family ATPase [K03657; EC 5.6.2.4]
* JHW40_06950: primosomal protein N' [K04066; EC 5.6.2.4]
* recR (JHW40_10500): recombination protein RecR [K06187]
* recJ (JHW40_08970): single-stranded-DNA-specific exonuclease [K07462; EC 3.1.-.-]
* addA (JHW40_03750): double-strand break repair helicase AddA [K16898; EC 5.6.2.4, 3.1.-.-]
